Carnitine metabolism in Oceanobacillus sojae

Class: Amine and polyamine metabolism. Proteins placed by automatic annotation (unreviewed entries).

Member: carnitine 3-dehydrogenase (EC 1.1.1.108). Genes: lcdH (OSO01_22670, A0A511ZJA3)
  carnitine + NAD(+) = 3-dehydrocarnitine + NADH + H(+) [RHEA:19265]
